# Arginine and Proline Metabolism (SMP0063596, PW064571)

Organism: Mus musculus
Category: Metabolite Pathway / Metabolic
Propagated by homology from PW000010

## Reactions and transport
1. Carbon dioxide + 2 Adenosine triphosphate + Ammonia + Water => Carbamoyl phosphate + Phosphoric acid + 2 Adenosine diphosphate; catalyst: CAD protein (Cad); EC 6.3.4.16; in Mitochondrion
2. Carbamoyl phosphate + Ornithine => Citrulline + Phosphate; catalyst: Ornithine carbamoyltransferase, mitochondrial (Otc); EC 2.1.3.3; in Mitochondrial Matrix
3. Transport: 0 Citrulline [Mitochondrial Matrix] + Ornithine [Cytoplasm] => 0 Citrulline [Cytoplasm] + Ornithine [Mitochondrial Matrix]; transporter: Mitochondrial uncoupling protein 3 (Ucp3)
4. L-Aspartic acid + Citrulline + Adenosine triphosphate => Adenosine monophosphate + Argininosuccinic acid + Pyrophosphate; catalyst: Argininosuccinate synthase (Ass1); EC 6.3.4.5; in Cytoplasm
5. 2 Argininosuccinic acid => Fumaric acid + L-Arginine; catalyst: Argininosuccinate lyase (Asl); EC 4.3.2.1; in Cytoplasm
6. L-Arginine + tRNA(Arg) + Adenosine triphosphate => Adenosine monophosphate + Pyrophosphate + L-Arginyl-tRNA(Arg); catalyst: Probable arginine--tRNA ligase, mitochondrial (Rars2); EC 6.1.1.19; in Mitochondrial Matrix
7. Glycine + L-Arginine <=> Guanidoacetic acid + Ornithine; catalyst: Glycine amidinotransferase, mitochondrial (Gatm); EC 2.1.4.1; in Mitochondrial Matrix
8. Guanidoacetic acid + S-Adenosylmethionine => Creatine + S-Adenosylhomocysteine; catalyst: Guanidinoacetate N-methyltransferase (Gamt); EC 2.1.1.2; in Cytoplasm
9. Creatine + Adenosine triphosphate => Phosphocreatine + Adenosine diphosphate; catalyst: Creatine kinase B-type (Ckb); EC 2.7.3.2; in Cytoplasm
10. L-Arginine + Water => Ornithine + Urea; catalyst: Arginase-1 (Arg1); EC 3.5.3.1; in Cytoplasm
11. 4 Oxygen + 2 L-Arginine + 3 NADPH => 2 Nitric oxide + 3 NADP + 2 N(omega)-Hydroxyarginine + 4 Water; catalyst: Nitric-oxide synthase, brain (Nos1); EC 1.14.13.39; in Cell Membrane
12. Oxoglutaric acid + Ornithine <=> L-Glutamic γ-semialdehyde + L-Glutamic acid; catalyst: Ornithine aminotransferase, mitochondrial (Oat); EC 2.6.1.13; in Mitochondrial Matrix
13. L-Glutamic γ-semialdehyde + Water + NAD => L-Glutamic acid + NADH + Hydrogen Ion; catalyst: Delta-1-pyrroline-5-carboxylate dehydrogenase, mitochondrial (Aldh4a1); EC 1.2.1.88; in Mitochondrial Matrix
14. Water + L-Glutamic acid + NAD => Ammonia + Oxoglutaric acid + NADH; catalyst: Glutamate dehydrogenase 1, mitochondrial (Glud1); EC 1.4.1.3; in Mitochondrial Matrix
15. L-Glutamic γ-semialdehyde <=> 1-Pyrroline-5-carboxylic acid; spontaneous; in Mitochondrial Matrix
16. 1-Pyrroline-5-carboxylic acid <=> L-Proline; catalyst: Proline dehydrogenase 1, mitochondrial (Prodh); EC 1.5.5.2; in Mitochondrial Matrix
17. L-Proline + NAD => 1-Pyrroline-5-carboxylic acid + NADH; catalyst: Pyrroline-5-carboxylate reductase 2 (Pycr2); EC 1.5.1.2; in Cytoplasm
18. 2 Water + 1-Pyrroline-5-carboxylic acid + NAD <=> L-Glutamic acid + NADH; catalyst: Delta-1-pyrroline-5-carboxylate dehydrogenase, mitochondrial (Aldh4a1); in Mitochondrial Matrix
19. L-Proline => D-Proline; in Cytosol
20. D-Proline + Water + Oxygen => 1-Pyrroline-2-carboxylic acid + Hydrogen peroxide + Ammonia; catalyst: D-amino-acid oxidase (Dao); EC 1.4.3.3; in Lysosome
21. Adenosine triphosphate + tRNA(Pro) + L-Proline => Adenosine monophosphate + L-Prolyl-tRNA(Pro) + Pyrophosphate; catalyst: Bifunctional glutamate/proline--tRNA ligase (Eprs1); in Cytoplasm
22. Oxygen + Oxoglutaric acid + L-Proline => 4-Hydroxyproline + Carbon dioxide + Succinic acid; catalyst: Prolyl 4-hydroxylase (P4ha3); EC 1.14.11.2; in Cytoplasm
23. 4-Hydroxyproline + NAD => NADH + Pyrroline hydroxycarboxylic acid; catalyst: Pyrroline-5-carboxylate reductase 2 (Pycr2); EC 1.5.1.2; in Cytoplasm
24. NAD + Water + Pyrroline hydroxycarboxylic acid => 4-Hydroxy-L-glutamic acid + NADPH; catalyst: Delta-1-pyrroline-5-carboxylate dehydrogenase, mitochondrial (Aldh4a1); EC 1.2.1.88; in Mitochondrion
25. 4-Hydroxy-L-glutamic acid <=> L-4-Hydroxyglutamate semialdehyde; catalyst: Proline dehydrogenase 1, mitochondrial (Prodh); EC 1.5.5.2; in Mitochondrion
26. NAD + 4-Hydroxy-L-glutamic acid + Water => NADPH + L-4-Hydroxyglutamate semialdehyde; catalyst: Delta-1-pyrroline-5-carboxylate dehydrogenase, mitochondrial (Aldh4a1); EC 1.2.1.88; in Mitochondrion
27. Oxalacetic acid + 4-Hydroxy-L-glutamic acid => L-Aspartic acid + 4-Hydroxy-2-oxoglutaric acid; catalyst: Aspartate aminotransferase, cytoplasmic (Got1); in Cytosol
28. Pyrroline hydroxycarboxylic acid <=> L-4-Hydroxyglutamate semialdehyde; spontaneous; in Mitochondrion
29. Water + 4-Hydroxyproline + Oxygen => 1-Pyrroline-4-hydroxy-2-carboxylate + Hydrogen peroxide + Ammonia; catalyst: D-amino-acid oxidase (Dao); EC 1.4.3.3; in Lysosome
30. 4-Hydroxyproline <=> Pyrroline hydroxycarboxylic acid; catalyst: Proline dehydrogenase 1, mitochondrial (Prodh); EC 1.5.5.2; in Mitochondrial Matrix

## Linked pathways
D-Arginine and D-Ornithine Metabolism (SMP0000036) via Ornithine, L-Arginine; Alanine Metabolism (SMP0000055) via L-Aspartic acid; Citric Acid Cycle (SMP0000057) via Fumaric acid

## Proteins
Nitric oxide synthase, brain (Nos1, Q9Z0J4); Aspartate aminotransferase, cytoplasmic (Got1, P05201); D-amino-acid oxidase (Dao, P18894); Argininosuccinate lyase (Asl, Q91YI0); Pyrroline-5-carboxylate reductase 2 (Pycr2, Q922Q4); Ornithine aminotransferase, mitochondrial (Oat, P29758); Arginase-1 (Arg1, Q61176); Bifunctional glutamate/proline--tRNA ligase (Eprs1, Q8CGC7); Creatine kinase B-type (Ckb, Q04447); Probable arginine--tRNA ligase, mitochondrial (Rars2, Q3U186); Prolyl 4-hydroxylase subunit alpha-3 (P4ha3, Q6W3F0); Argininosuccinate synthase (Ass1, P16460); Proline dehydrogenase 1, mitochondrial (Prodh, Q9WU79); CAD protein (Cad, B2RQC6); Delta-1-pyrroline-5-carboxylate dehydrogenase, mitochondrial (Aldh4a1, Q8CHT0); Guanidinoacetate N-methyltransferase (Gamt, O35969); Glycine amidinotransferase, mitochondrial (Gatm, Q9D964); Glutamate dehydrogenase 1, mitochondrial (Glud1, P26443); Mitochondrial uncoupling protein 3 (Ucp3, P56501); Ornithine carbamoyltransferase, mitochondrial (Otc, P11725)

## Metabolites
1-Pyrroline-2-carboxylic acid; 1-Pyrroline-4-hydroxy-2-carboxylate; 1-Pyrroline-5-carboxylic acid; 4-Hydroxy-2-oxoglutaric acid; 4-Hydroxy-L-glutamic acid; 4-Hydroxyproline; Adenosine diphosphate; Adenosine monophosphate; Adenosine triphosphate; Ammonia; Argininosuccinic acid; Carbamoyl phosphate; Carbon dioxide; Citrulline; Creatine; D-Proline; Fumaric acid; Glycine; Guanidoacetic acid; Hydrogen Ion; Hydrogen peroxide; L-4-Hydroxyglutamate semialdehyde; L-Arginine; L-Aspartic acid; L-Glutamic acid; L-Glutamic γ-semialdehyde; L-Proline; N(omega)-Hydroxyarginine; NAD; NADH; NADP; NADPH; Nitric oxide; Ornithine; Oxalacetic acid; Oxoglutaric acid; Oxygen; Phosphate; Phosphocreatine; Phosphoric acid; Pyrophosphate; Pyrroline hydroxycarboxylic acid; S-Adenosylhomocysteine; S-Adenosylmethionine; Succinic acid; Urea; Water

## Description
The arginine and proline metabolism pathway illustrates the biosynthesis and metabolism of several amino acids including arginine, ornithine, proline, citrulline, and glutamate in mammals. In adult mammals, the synthesis of arginine takes place primarily through the intestinal-renal axis (PMID: 19030957). In particular, the amino acid citrulline is first synthesized from several other amino acids (glutamine, glutamate, and proline) in the mitochondria of the intestinal enterocytes (PMID: 9806879). The mitochondrial synthesis of citrulline starts with the deamination of glutamine to glutamate via mitochondrial glutaminase. The resulting mitochondrial glutamate is converted into 1-pyrroline-5-carboxylate via pyrroline-5-carboxylate synthase (P5CS). Alternately, the 1-pyrroline-5-carboxylate can be generated from mitochondrial proline via proline oxidase (PO). Ornithine aminotransferase (OAT) then converts the mitochondrial 1-pyrroline-5-carboxylate into ornithine and the enzyme ornithine carbamoyltransferase (OCT -- using carbamoyl phosphate) converts the ornithine to citrulline (PMID: 19030957). After this, the mitochondrial citrulline is released from the small intestine enterocytes and into the bloodstream where it is taken up by the kidneys for arginine production. Once the citrulline enters the kidney cells, the cytosolic enzyme argininosuccinate synthetase (ASS) will combine citrulline with aspartic acid to generate argininosuccinic acid. After this step, the enzyme argininosuccinate lyase (ASL) will remove fumarate from argininosuccinic acid to generate arginine. The resulting arginine can either stay in the cytosol where it is converted to ornithine via arginase I (resulting in the production of urea) or it can be transported into the mitochondria where it is decomposed into ornithine and urea via arginase II. The resulting mitochondrial ornithine can then be acted on by the enzyme ornithine amino transferase (OAT), which combines alpha-ketoglutarate with ornithine to produce glutamate and 1-pyrroline-5-carboxylate. The mitochondrial enzyme pyrroline-5-carboxylate dehydrogenase (P5CD) acts on the resulting 1-pyrroline-5-carboxylate (using NADPH as a cofactor) to generate glutamate. Alternately, the mitochondrial 1-pyrroline-5-carboxylate can be exported into the kidney cell’s cytosol where the enzyme pyrroline-5-carboxylate reductase (P5CR) can convert it to proline. While citrulline-to-arginine production primarily occurs in the kidney, citrulline is readily converted into arginine in other cell types, including adipocytes, endothelial cells, myocytes, macrophages, and neurons. Interestingly, chickens and cats cannot produce citrulline via glutamine/glutamate due to a lack of a functional pyrroline-5-carboxylate synthase (P5CS) in their enterocytes (PMID: 19030957).

## References
PMID 1708740, PMID 15489334, PMID 21183079